Organism: Rosa multiflora
Source: RmultifloraCyc enzyme list, placed on PMN pathways by enzyme name (computationally predicted pathway/genome database)

Reaction steps:
1. UDP-α-D-glucose + cyanidin-3-O-β-D-glucoside => cyanidin 3-O-sophoroside + UDP (EC 2.4.1)
   enzyme: anthocyanidin 3-O-glucoside 2''-O-glucosyltransferase, encoded by RMU_SC0025450.1_G000001, RMU_SC0036612.1_G000001, RMU_CO8033252.1_G000001, RMU_SC0002711.1_G000007, RMU_CO8399121.1_G000001, RMU_CO8467919.1_G000001
2. UDP-α-D-glucose + pelargonidin-3-O-β-D-glucoside => pelargonidin 3-O-sophoroside + UDP + H+ (EC 2.4.1.-)
   enzyme: anthocyanidin 3-O-glucoside 2''-O-glucosyltransferase, encoded by RMU_SC0025450.1_G000001, RMU_SC0036612.1_G000001, RMU_CO8033252.1_G000001, RMU_SC0002711.1_G000007, RMU_CO8399121.1_G000001, RMU_CO8467919.1_G000001
3. UDP-α-D-glucose + delphinidin-3-O-β-D-glucoside => delphinidin 3-O-sophoroside + UDP (EC 2.4.1.-)
   enzyme: anthocyanidin 3-O-glucoside 2''-O-glucosyltransferase, encoded by RMU_SC0025450.1_G000001, RMU_SC0036612.1_G000001, RMU_CO8033252.1_G000001, RMU_SC0002711.1_G000007, RMU_CO8399121.1_G000001, RMU_CO8467919.1_G000001

Genes (6): RMU_SC0025450.1_G000001, RMU_SC0036612.1_G000001, RMU_CO8033252.1_G000001, RMU_SC0002711.1_G000007, RMU_CO8399121.1_G000001, RMU_CO8467919.1_G000001

The pathway described above is: anthocyanidin sophoroside metabolism

Identifier: PWY-5286
Pathway class: Anthocyanin Biosynthesis; Metabolic Clusters
Linked pathways: delphinidin-3-O-β-D-glucoside -> anthocyanin biosynthesis (delphinidin 3-O-glucoside)
Expected taxonomic range: Magnoliopsida
Expected taxonomic range: Magnoliopsida
References: PMID 11557083, 15577190, 1367882, 7763602, 16045946, 7492373, 8722091, 12031427, 15842621, 11308352, 10227139, 11515552, 11421075, 14581624

Summary (from the reference record of this pathway):
General background: Diverse structures of anthocyanins significantly contribute to flower color, an important floricultural trait in ornamental plants. The 3-O-glucosylated anthocyanins represent the first stable molecules which are further decorated through glycosylation, acylation and methylation involved in fine adjustment and color variation and stabilization. Antocyanidins often occur as sophoroside, i.e. a diglucoside that consists of glucose attached to the 2''-O-position of the 3-O-glucose moiety of anthocyanidins. Such sophoroside, frequently acylated and methylated, are widely found in such plant families as Lamiacea [PMID 11557083], Convolvulaceae [PMID 15577190] [PMID 1367882] [PMID 7763602] [PMID 7492373] [PMID 16045946] and Ranunculacea [PMID 8722091] [PMID 12031427]. The anthocyanidin that confers the bright blue color to Ipomoea nil (a member of the Convolvulacea) is a sophoroside that forms a complex with several caffeoyl residues, known as Heavenly Blue Antocyanin (HBA). Reddish-brown flowers of dusky mutants of Ipomoea nil contain Wedding Bells Anthocyanin (WBA) representing the most favorite flower hue for Japanese floriculturists [PMID 15842621]. Anthocyanidin sophoroside and their derivatives have been demonstrated to exhibit a strong inhibition of maltase when subjected to an α-glucosidase (AGH) inhibitory assay. Acylation of the anthocyanidin sophoroside increased the inhibitory action substantially [PMID 11308352]. Acylation as a promoting agent has also been shown for the antimutagenicity effect against Salmonella typhimurium TA 98 caused by anthocyanidin sophoroside [PMID 10227139] [PMID 11515552]. Although anthocyanidin sophoroside and derivatives are induced by UV-B (290-320 nm) and act as protectants UV-A irradiation (320-400 nm) produces a down regulation of those anthocyanins implying complex interactions between UVA and UVB responses that remain to be addressed [PMID 11421075]. About the pathway: The crucial step in the formation of anthocyanidin sophoroside as precursors for HBA and WBA in Ipomoea is catalyzed by the anthocyanidin 3-O-glucoside 2-O''-glucosyltransferase (3GGT). The enzyme adds glucose to anthocyanidin 3-glucosides at the 2''-O-position of the glucose moiety forming the corresponding sophorosides. Although the enzyme accepts all three major anthocyanidin 3-O-glucoside, anthocyanidin 3,5-diglucoside are not suitable substrates for the 3GGT [PMID 15842621]. The reddish-brown hue of the flowers (WBA) in mutants of Ipomoea is based on pelargonidin- based anthocyanins whereas the blue flower color (HBA) in this plant has been synthesized from cyanidin-based anthocyanins. It has been found that all the mutants are deficient in a gene that encodes flavonoid 3'-hydroxylase (compare leucopelargonidin and leucocyanidin biosynthesis), involved in the earlier steps towards the biosynthesis of anthocyanins [PMID 14581624].
